L-methionine biosynthesis via de novo pathway in Calidifontibacter indicus

Class: Amino-acid biosynthesis. Proteins placed by automatic annotation (unreviewed entries).

Sub-pathway: L-homocysteine from O-succinyl-L-homoserine
Step 1 of 1. Genes: metZ (DFJ65_1895, A0A3D9UNH0)
  O-succinyl-L-homoserine + hydrogen sulfide = L-homocysteine + succinate [RHEA:27826]

Sub-pathway: L-homoserine from L-aspartate
Step 1 of 3: aspartate kinase (EC 2.7.2.4). Genes: DFJ65_0868 (A0A3D9UV64)
  L-aspartate + ATP = 4-phospho-L-aspartate + ADP [RHEA:23776]
Step 2 of 3: aspartate-semialdehyde dehydrogenase (EC 1.2.1.11). Genes: asd (DFJ65_0869, A0A3D9UTA8)
  L-aspartate 4-semialdehyde + phosphate + NADP(+) = 4-phospho-L-aspartate + NADPH + H(+) [RHEA:24284]
Step 3 of 3: homoserine dehydrogenase (EC 1.1.1.3). Genes: DFJ65_2913 (A0A3D9UV40)
  L-homoserine + NAD(+) = L-aspartate 4-semialdehyde + NADH + H(+) [RHEA:15757]
  L-homoserine + NADP(+) = L-aspartate 4-semialdehyde + NADPH + H(+) [RHEA:15761]

Sub-pathway: L-methionine from L-homocysteine (MetH route)
Step 1 of 1: methionine synthase (EC 2.1.1.13). Genes: DFJ65_2182 (A0A3D9UP78)
  (6S)-5-methyl-5,6,7,8-tetrahydrofolate + L-homocysteine = (6S)-5,6,7,8-tetrahydrofolate + L-methionine [RHEA:11172]

Sub-pathway: O-acetyl-L-homoserine from L-homoserine
Step 1 of 1: homoserine O-acetyltransferase (EC 2.3.1.31). Genes: metXA (DFJ65_2589, A0A3D9UU91)
  L-homoserine + acetyl-CoA = O-acetyl-L-homoserine + CoA [RHEA:13701]
